Organism: Methanococcoides methylutens. Proteins placed by automatic annotation (unreviewed entries).

Member: [trimethylamine--corrinoid protein] Co-methyltransferase (EC 2.1.1.250). Genes: LI82_10575 (A0A099SZ42)
  Co(I)-[trimethylamine-specific corrinoid protein] + trimethylamine + H(+) = methyl-Co(III)-[trimethylamine-specific corrinoid protein] + dimethylamine [RHEA:39287]

Pathway: methanogenesis from trimethylamine (one-carbon metabolism) in Methanococcoides methylutens.
